Propanoate degradation in Mycobacterium europaeum

Class: Organic acid metabolism. Proteins placed by automatic annotation (unreviewed entries).

Member: aconitate hydratase (EC 4.2.1.3); 2-methylisocitrate dehydratase (EC 4.2.1.99). Genes: BN000_05701 (A0A0U1DX01)
  citrate = D-threo-isocitrate [RHEA:10336]
  (2S,3R)-3-hydroxybutane-1,2,3-tricarboxylate = 2-methyl-cis-aconitate + H2O [RHEA:17941]
Member: 2-methylisocitrate dehydratase (EC 4.2.1.99). Genes: leuC (BN000_05110, A0A0U1DSF6)
  (2S,3R)-3-hydroxybutane-1,2,3-tricarboxylate = 2-methyl-cis-aconitate + H2O [RHEA:17941]
